MapMan bin: RNA processing > organelle machinery > RNA homeostasis > plastidial mRNA stabilisation > ribonucleoprotein (CP33b)
Species: Solanum lycopersicum
Database: MapMan bin assignment (MapMan store resource 539)
Identifier: 16.6.3.3.4
Parent bin: RNA processing > organelle machinery > RNA homeostasis > plastidial mRNA stabilisation

Genes assigned to this bin (1):
- LOC101245785 (28 kDa ribonucleoprotein, chloroplastic)
